One subsystem of Gut microbiome atlas model msp_0320, a genome-scale metabolic model of unclassified Prevotella (metagenomic species pangenome msp_0320): 3 reactions.
The model file names no subsystems; reactions are grouped by the subsystem or pathway that their identifiers have in BiGG, VMH, KEGG or MetaCyc, so a group may be only a fragment of its pathway.

- S-Adenosyl-L-methionine + Zymosterol -> S-Adenosyl-homocysteine + H+ + Fecosterol in the cytosol. S-Adenosyl-L-methionine:zymosterol C-methyltransferase (EC 2.1.1.41), no gene assigned.
- S-Adenosyl-L-methionine + Cycloartenol -> S-Adenosyl-homocysteine + H+ + 24-Methylenecycloartanol in the cytosol. rxn07312 (EC 2.1.1.41), no gene assigned.
- NADP + 4alpha-Methylzymosterol-4-carboxylate <-> NADPH + CO2 + 3-Keto-4-methylzymosterol in the cytosol. rxn07325 (EC 1.1.1.170), no gene assigned.

Subsystem: Steroid biosynthesis